Organism: Leersia perrieri
Source: PlantRegMap
Method: promoter scan with the factor's binding motif, no further support

Genes with the motif in their promoter (579):
LPERR06G08160, LPERR06G02610, LPERR01G08980, LPERR08G03100, LPERR08G07090, LPERR07G22820, LPERR03G30890, LPERR09G15730, LPERR06G15590, LPERR07G15220, LPERR01G04490, LPERR12G05290, LPERR11G01120, LPERR07G12430, LPERR11G02430, LPERR10G05550, EPlLPEG00000001823, LPERR08G20440, LPERR05G06800, LPERR02G05220, LPERR05G00760, LPERR04G19680, LPERR08G14570, LPERR06G16750, LPERR07G06300,
LPERR12G16340, LPERR10G06670, EPlLPEG00000001167, LPERR02G24250, LPERR03G05020, LPERR01G25210, LPERR06G19730, LPERR09G02260, LPERR12G16590, LPERR06G04350, EPlLPEG00000001278, LPERR08G10200, LPERR03G27470, LPERR03G09690, LPERR04G15860, LPERR05G03720, LPERR11G03370, LPERR02G30640, LPERR01G23550, LPERR04G14390, EPlLPEG00000001983, LPERR10G15240, LPERR01G17740, LPERR08G04130, LPERR02G15470,
LPERR01G22600, LPERR08G12070, LPERR06G07810, LPERR01G21260, LPERR02G01440, LPERR01G24940, LPERR10G14990, LPERR01G21740, LPERR01G13430, LPERR08G00900, LPERR04G08890, LPERR06G03220, LPERR01G08060, LPERR06G02620, LPERR03G13710, LPERR05G00480, LPERR07G20640, LPERR04G05300, LPERR02G12230, LPERR11G00220, LPERR03G22200, LPERR11G11630, LPERR06G12230, EPlLPEG00000001525, LPERR11G19910,
LPERR11G06130, LPERR02G07580, LPERR03G33090, LPERR07G01890, LPERR04G14420, LPERR06G08480, LPERR06G04680, LPERR05G07320, LPERR11G11320, EPlLPEG00000000328, LPERR04G23850, LPERR01G00140, LPERR12G03160, LPERR06G00350, LPERR05G00820, LPERR12G08990, LPERR07G16680, LPERR01G40260, LPERR07G11660, LPERR06G20470, LPERR04G23240, LPERR03G28930, LPERR06G17420, LPERR09G08770, LPERR08G09220,
LPERR03G20830, EPlLPEG00000001659, LPERR03G08720, EPlLPEG00000001230, LPERR01G37810, LPERR03G11150, LPERR09G03010, LPERR08G04620, LPERR11G16200, LPERR01G32410, LPERR02G16210, LPERR02G26960, LPERR06G14810, LPERR03G34150, LPERR10G04720, LPERR10G10130, LPERR12G08060, LPERR03G05680, LPERR08G07070, LPERR01G22580, LPERR04G12860, LPERR06G12150, LPERR07G08560, LPERR02G08280, LPERR12G09150,
LPERR08G19230, LPERR06G12590, LPERR03G24430, LPERR04G10320, LPERR11G02250, LPERR12G13190, LPERR12G15150, LPERR12G04810, LPERR05G15350, EPlLPEG00000001913, LPERR06G07820, LPERR02G14550, LPERR11G18290, LPERR11G08980, LPERR01G26250, LPERR12G03170, LPERR11G05870, LPERR08G00730, LPERR02G27760, LPERR01G23070, LPERR04G24000, LPERR04G20090, LPERR05G05290, LPERR03G01130, LPERR08G13080,
LPERR03G00350, LPERR10G02610, MCM7, LPERR04G25260, LPERR11G13780, LPERR06G19940, LPERR06G08340, LPERR05G11610, EPlLPEG00000001000, LPERR07G09010, LPERR07G09270, LPERR06G04790, LPERR03G29090, LPERR06G18860, LPERR03G07700, LPERR11G05290, LPERR10G04110, LPERR02G06740, LPERR06G19710, LPERR11G14910, LPERR12G04280, LPERR02G01860, LPERR11G17810, LPERR06G07230, LPERR08G07740,
LPERR04G18350, LPERR03G12380, LPERR01G03250, LPERR07G22480, LPERR02G07440, LPERR11G15740, LPERR06G23840, LPERR01G03590, LPERR03G18110, LPERR10G12910, LPERR07G02170, EPlLPEG00000001270, LPERR02G29640, LPERR02G11100, LPERR04G26280, LPERR01G08800, LPERR05G01970, LPERR09G15980, LPERR01G25120, LPERR03G08210, LPERR01G08390, LPERR01G01850, LPERR01G06740, LPERR08G04050, LPERR12G03370,
LPERR01G14710, LPERR12G07120, EPlLPEG00000000987, LPERR02G28460, LPERR01G36600, EPlLPEG00000000722, LPERR07G19930, EPlLPEG00000000719, LPERR07G22780, LPERR03G04980, LPERR06G00410, LPERR05G12880, LPERR11G12830, LPERR04G18770, LPERR07G17590, LPERR11G00900, LPERR01G14420, LPERR06G01990, LPERR12G00820, LPERR05G01230, LPERR08G00630, LPERR01G24650, LPERR12G03810, LPERR10G06980, LPERR02G24030,
LPERR09G11830, LPERR08G17420, LPERR01G05090, LPERR08G01570, LPERR04G02320, LPERR04G22180, LPERR08G15060, LPERR01G17390, LPERR11G11650, LPERR03G17670, LPERR01G36790, LPERR10G00090, LPERR03G13520, LPERR12G06750, LPERR04G13460, LPERR02G31700, LPERR10G10860, LPERR01G01060, LPERR08G17360, LPERR09G14190, LPERR05G19930, LPERR04G19290, LPERR12G05430, LPERR03G22110, LPERR04G16900,
LPERR12G14290, LPERR02G05940, LPERR02G15780, LPERR09G07680, LPERR07G06280, LPERR11G00340, LPERR01G18130, LPERR01G31120, LPERR08G11510, LPERR01G20390, LPERR11G12820, LPERR11G15390, LPERR03G02250, LPERR09G01030, LPERR08G17430, LPERR06G00930, LPERR02G23470, LPERR04G23840, LPERR05G15960, LPERR08G09970, LPERR07G21920, LPERR03G12180, LPERR06G11100, LPERR01G21680, LPERR12G09390,
LPERR01G30680, LPERR02G01030, LPERR05G09120, LPERR08G09920, LPERR03G15700, EPlLPEG00000001638, LPERR01G20790, LPERR12G15400, LPERR05G21190, LPERR04G18290, LPERR07G12210, LPERR07G06870, LPERR03G29720, LPERR05G20440, LPERR06G11340, LPERR03G28660, LPERR11G13640, LPERR03G27460, LPERR09G02570, LPERR09G02270, LPERR05G15760, LPERR08G20770, LPERR08G02990, LPERR12G07850, LPERR08G10130,
LPERR02G26150, LPERR11G20480, LPERR03G08770, LPERR12G14910, LPERR10G14010, LPERR08G03680, LPERR05G21440, LPERR01G24630, LPERR10G10140, LPERR10G12870, LPERR10G13290, LPERR02G23370, LPERR03G35500, LPERR02G01630, LPERR09G10120, LPERR06G12280, LPERR11G13610, LPERR07G03550, LPERR02G03330, LPERR08G05130, LPERR02G29710, LPERR03G07520, LPERR09G12900, LPERR04G16670, LPERR11G06630,
LPERR12G00770, LPERR08G06210, LPERR08G10550, NCS6, LPERR08G10120, LPERR01G02690, LPERR10G04290, LPERR11G14180, LPERR01G03500, LPERR03G08330, LPERR12G14000, LPERR10G09540, LPERR01G34520, LPERR01G28300, LPERR07G05500, LPERR03G09360, LPERR01G17590, LPERR07G03840, LPERR10G01420, LPERR10G01380, LPERR04G17840, LPERR01G21300, LPERR08G04960, LPERR06G02410, LPERR08G00910,
LPERR09G11850, LPERR03G18800, LPERR06G21830, LPERR08G02180, LPERR05G13320, LPERR06G23730, LPERR09G08710, LPERR11G19440, LPERR11G15520, LPERR04G25120, EPlLPEG00000001672, LPERR07G15230, LPERR06G05190, LPERR07G19330, EPlLPEG00000000708, LPERR03G24450, EPlLPEG00000001171, LPERR07G18440, LPERR01G19300, LPERR01G19810, LPERR06G18190, LPERR02G18020, LPERR10G15060, LPERR08G10490, LPERR02G24940,
LPERR06G09960, LPERR02G28950, LPERR08G11840, LPERR06G19060, LPERR10G10340, LPERR01G09230, LPERR05G19550, LPERR02G31500, LPERR12G04540, LPERR10G13710, EPlLPEG00000001462, LPERR12G17130, LPERR02G30160, LPERR03G25970, LPERR06G16170, LPERR11G03310, LPERR02G13140, LPERR02G00160, LPERR12G00170, LPERR11G18560, LPERR01G28840, LPERR11G02760, LPERR02G02030, LPERR04G07420, LPERR11G20130,
LPERR01G13460, LPERR11G19470, LPERR03G02480, LPERR03G30560, LPERR09G00580, LPERR07G11040, LPERR09G05670, LPERR02G31920, LPERR04G01440, LPERR01G31320, LPERR03G19190, LPERR02G09540, LPERR10G15290, LPERR06G19930, LPERR10G11060, LPERR09G15760, EPlLPEG00000001434, LPERR08G16180, LPERR06G01800, LPERR12G03000, LPERR04G01730, LPERR06G18730, LPERR09G06850, LPERR06G00420, LPERR12G09980,
LPERR09G06860, LPERR02G11520, LPERR03G14030, LPERR12G11250, LPERR04G23780, LPERR06G08470, LPERR11G04390, LPERR03G35760, LPERR08G12330, LPERR12G04440, LPERR01G09980, LPERR03G13720, LPERR04G12460, EPlLPEG00000001902, LPERR02G24720, LPERR02G27040, LPERR02G17040, LPERR11G14710, LPERR07G02200, LPERR07G02400, LPERR02G28650, LPERR05G18840, LPERR07G08190, LPERR02G31140, LPERR01G32690,
LPERR08G17830, LPERR01G30280, LPERR03G05870, LPERR11G15720, LPERR04G17190, EPlLPEG00000001889, LPERR03G12630, LPERR08G02750, LPERR07G18420, LPERR11G00630, LPERR02G19890, LPERR06G12780, LPERR01G27200, LPERR04G19560, LPERR06G12600, LPERR01G23110, LPERR09G01050, LPERR01G14150, LPERR04G01520, EPlLPEG00000000980, LPERR03G00600, LPERR11G11200, LPERR08G04240, LPERR01G27100, LPERR08G14480,
LPERR06G05900, LPERR07G01610, LPERR10G12350, LPERR08G01850, LPERR04G12440, LPERR03G32080, LPERR11G08170, EPlLPEG00000001487, LPERR02G18610, LPERR04G25560, LPERR03G34840, LPERR05G12990, LPERR11G09620, LPERR05G01040, LPERR07G19750, LPERR12G15940, LPERR02G19980, LPERR01G12930, LPERR09G03770, LPERR06G08830, LPERR07G15570, LPERR10G12900, LPERR02G13010, LPERR03G21060, LPERR03G00490,
LPERR08G00070, LPERR06G02110, LPERR04G20990, LPERR04G17230, LPERR03G19480, LPERR11G13900, LPERR01G30320, LPERR04G10980, LPERR06G20400, LPERR08G12150, EPlLPEG00000000244, LPERR02G12510, LPERR07G07570, LPERR08G13120, LPERR12G09570, LPERR04G26240, EPlLPEG00000001169, LPERR07G02210, LPERR05G05320, LPERR11G14080, LPERR11G12320, EPlLPEG00000001015, LPERR02G03050, LPERR05G21950, LPERR05G14820,
LPERR01G00580, LPERR02G14260, LPERR07G10340, LPERR01G16810, LPERR03G15240, LPERR01G38330, LPERR08G18640, LPERR03G13160, LPERR02G01610, LPERR07G03090, EPlLPEG00000001587, LPERR11G07590, LPERR07G11500, LPERR07G23750, LPERR11G10030, EPlLPEG00000000184, EPlLPEG00000001665, LPERR10G06340, LPERR02G02510, LPERR12G11040, LPERR07G19210, LPERR03G20660, LPERR07G11420, LPERR03G35290, LPERR11G10050,
LPERR01G14390, LPERR05G02650, LPERR04G05740, LPERR01G31570, LPERR01G14100, LPERR06G16270, LPERR01G38050, LPERR05G03900, LPERR12G08250, LPERR12G16740, LPERR11G07870, LPERR09G13440, LPERR03G08540, LPERR10G06130, LPERR02G30630, LPERR07G02010, LPERR11G03300, LPERR01G22920, LPERR07G12610, LPERR04G14490, LPERR04G12850, LPERR05G04550, LPERR01G17750, LPERR02G18830, LPERR06G02100,
LPERR08G09190, LPERR03G27170, EPlLPEG00000001685, LPERR01G18710

Regulon: LPERR07G23530 targets
